Heme O biosynthesis in Wenjunlia vitaminophila

Class: Porphyrin-containing compound metabolism. Proteins placed by automatic annotation (unreviewed entries).

Sub-pathway: heme O from protoheme
Step 1 of 1: heme o synthase (EC 2.5.1.141). Genes: ctaB (AQ490_03305, A0A0T6LT99)
  heme b + (2E,6E)-farnesyl diphosphate + H2O = Fe(II)-heme o + diphosphate [RHEA:28070]
